# Cytoskeleton in muscle cells - Scomber scombrus (Atlantic mackerel)
KEGG pathway ssco04820
Organism: Scomber scombrus (Atlantic mackerel) (Eukaryotes > Animals > Fishes > other Teleostei)
The steps and any description are KEGG's general ones. This genome's genes are matched to them by orthology.
Class: Cellular Processes > Cell motility

## Genes
  ampd3a (133977359): (RefSeq) AMP deaminase 3 isoform X1 [K01490; EC 3.5.4.6]
  ampd2a (133978210): (RefSeq) AMP deaminase 2 isoform X1 [K01490; EC 3.5.4.6]
  ampd3b (133981589): (RefSeq) AMP deaminase 3b [K01490; EC 3.5.4.6]
  ampd2b (133987463): (RefSeq) AMP deaminase 2 [K01490; EC 3.5.4.6]
  ampd1 (133988063): (RefSeq) AMP deaminase 1 [K01490; EC 3.5.4.6]
  133976553: sodium/potassium-transporting ATPase subunit alpha-1 [K01539; EC 7.2.2.13]
  133976554: sodium/potassium-transporting ATPase subunit alpha-1 isoform X1 [K01539; EC 7.2.2.13]
  atp1a3b (133982894): (RefSeq) sodium/potassium-transporting ATPase subunit alpha-3b [K01539; EC 7.2.2.13]
  atp1a2a (133990882): (RefSeq) sodium/potassium-transporting ATPase subunit alpha-2 [K01539; EC 7.2.2.13]
  atp1a3a (133996942): (RefSeq) sodium/potassium-transporting ATPase subunit alpha-3a [K01539; EC 7.2.2.13]
  atp1b1b (133976243): sodium/potassium-transporting ATPase subunit beta [K01540]
  133976982: sodium/potassium-transporting ATPase subunit beta [K01540]
  133981119: sodium/potassium-transporting ATPase subunit beta [K01540]
  atp1b1a (133984621): sodium/potassium-transporting ATPase subunit beta [K01540]
  atp1b4 (133986081): sodium/potassium-transporting ATPase subunit beta [K01540]
  atp1b3a (133990574): sodium/potassium-transporting ATPase subunit beta [K01540]
  atp1b2b (133994030): sodium/potassium-transporting ATPase subunit beta [K01540]
  133982952: gamma-enolase-like isoform X1 [K01689; EC 4.2.1.11]
  eno1a (133987401): (RefSeq) enolase 1a, (alpha) [K01689; EC 4.2.1.11]
  133996511: gamma-enolase [K01689; EC 4.2.1.11]
  eno1b (134004321): (RefSeq) enolase 1b, (alpha) [K01689; EC 4.2.1.11]
  eno3 (134006119): (RefSeq) beta-enolase [K01689; EC 4.2.1.11]
  fmn2a (133991755): formin 2 [K02184]
  fmn2b (134003749): formin 2 [K02184]
  133997165: dishevelled associated activator of morphogenesis [K04512]
  daam2 (134000462): dishevelled associated activator of morphogenesis [K04512]
  daam1a (134001363): dishevelled associated activator of morphogenesis [K04512]
  thbs3a (133977043): thrombospondin 2/3/4/5 [K04659]
  thbs4a (133978672): thrombospondin 2/3/4/5 [K04659]
  comp (133985319): thrombospondin 2/3/4/5 [K04659]
  thbs2a (133991657): thrombospondin 2/3/4/5 [K04659]
  thbs4b (133994870): thrombospondin 2/3/4/5 [K04659]
  134003469: thrombospondin 2/3/4/5 [K04659]
  dcn (134004543): decorin [K04660]
  lama1 (133976809): laminin, alpha 1/2 [K05637]
  lama2 (133997381): laminin, alpha 1/2 [K05637]
  133978618: actin, non-muscle 6.2 [K05692]
  actb1 (133995158): (RefSeq) actin, cytoplasmic 1 [K05692]
  actb2 (133999229): (RefSeq) actin, cytoplasmic 2 [K05692]
  134003527: vinculin [K05700]
  133984765: fibronectin 1 [K05717]
  fn1a (133992548): fibronectin 1 [K05717]
  myl1 (133992955): myosin light chain 1 [K05738]
  133985472: diaphanous 1 [K05740]
  diaph2 (133985407): diaphanous 2 [K05741]
  133977789: diaphanous 3 [K05745]
  133987429: troponin C, slow skeletal and cardiac muscles [K05865]
  tnnc1a (133987554): troponin C, slow skeletal and cardiac muscles [K05865]
  sptan1 (133995587): spectrin alpha, non-erythrocytic (fodrin) [K06114]
  133981017: spectrin beta, non-erythrocytic 1/4/5 [K06115]
  sptbn4a (133994334): spectrin beta, non-erythrocytic 1/4/5 [K06115]
  sptbn1 (133999090): spectrin beta, non-erythrocytic 1/4/5 [K06115]
  col1a2 (133996656): collagen type I alpha [K06236]
  col1a1a (133999778): collagen type I alpha [K06236]
  col1a1b (134003045): collagen type I alpha [K06236]
  col4a4 (133981122): collagen type IV alpha [K06237]
  133990838: collagen type IV alpha [K06237]
  col4a2 (133993208): collagen type IV alpha [K06237]
  col4a1 (133993209): collagen type IV alpha [K06237]
  col4a5 (134005911): collagen type IV alpha [K06237]
  col4a6 (134006317): collagen type IV alpha [K06237]
  agrn (133987419): agrin [K06254]
  hspg2 (133988355): basement membrane-specific heparan sulfate proteoglycan core protein [K06255]
  dag1 (133988062): dystroglycan 1 [K06265]
  tln2b (133981720): talin [K06271]
  tln2a (133982123): talin [K06271]
  tln1 (133994862): talin [K06271]
  zyx (133982915): zyxin [K06273]
  itga1 (133995513): integrin alpha 1 [K06480]
  itga2.2 (133979377): integrin alpha 2 [K06481]
  133999530: integrin alpha 3 [K06482]
  itga3b (134003273): integrin alpha 3 [K06482]
  itga4 (133993428): integrin alpha 4 [K06483]
  133977574: integrin alpha 5 [K06484]
  itga5 (133988400): integrin alpha 5 [K06484]
  133990248: integrin alpha-6-like isoform X1 [K06485]
  itga6a (133993180): integrin alpha-6 [K06485]
  itgav (133993427): integrin alpha V [K06487]
  itgb3a (133999003): integrin beta 3 [K06493]
  134003060: integrin beta 3 [K06493]
  itgb4 (134003096): integrin beta 4 [K06525]
  itga7 (134005493): integrin alpha 7 [K06583]
  itga8 (133983341): integrin alpha 8 [K06584]
  itga9 (133991607): integrin alpha 9 [K06585]
  itga10 (133984109): integrin alpha 10 [K06586]
  itga11a (133985475): integrin alpha 11 [K06587]
  itgb5 (133993013): integrin beta 5 [K06588]
  itgb6 (133977863): integrin beta 6 [K06589]
  itgb8 (133996730): integrin beta 8 [K06591]
  fbn1 (133985156): fibrillin 1 [K06825]
  nid2a (133976498): nidogen (entactin) [K06826]
  133987272: nidogen (entactin) [K06826]
  nid1a (133991503): nidogen (entactin) [K06826]
  133990653: desmoglein-2-like protein [K07597]
  dsc2l (133990649): desmocollin 2 [K07601]
  133978158: vimentin-like [K07606]
  desmb (133976301): desmin [K07610]
  desma (133992537): desmin [K07610]
  ngs (133997750): desmin [K07610]
  lmnl3 (133980433): lamin B [K07611]
  lmnb2 (133984589): lamin B [K07611]
  lmnb1 (133995471): lamin B [K07611]
  bgnb (133987178): biglycan [K08118]
  col9a1a (133986981): collagen type IX alpha [K08131]
  col9a3 (133987218): collagen type IX alpha [K08131]
  col9a1b (133992291): collagen type IX alpha [K08131]
  col9a2 (133995940): collagen type IX alpha [K08131]
  133995951: collagen type IX alpha [K08131]
  capn3a (134001387): (RefSeq) calpain-3 isoform X1 [K08573; EC 3.4.22.54]
  133986011: ankyrin-2 [K09255]
  ank2b (134005435): ankyrin-2 [K09255]
  133983120: tropomyosin alpha-4 chain-like [K09290]
  csrp1b (133977421): cysteine and glycine-rich protein [K09377]
  csrp3 (133978544): cysteine and glycine-rich protein [K09377]
  133987588: cysteine and glycine-rich protein [K09377]
  csrp2 (134004465): cysteine and glycine-rich protein [K09377]
  jupa (133988814): junction plakoglobin [K10056]
  133998944: junction plakoglobin [K10056]
  myl2b (133979612): myosin regulatory light chain 2 [K10351]
  myl2a (134005876): myosin regulatory light chain 2 [K10351]
  myh9a (133989260): myosin-9a [K10352]
  134000087: myosin-9-like isoform X1 [K10352]
  134000217: myosin-10-like isoform X1 [K10352]
  capza1a (133977941): F-actin-capping protein subunit alpha [K10364]
  133982158: F-actin-capping protein subunit alpha [K10364]
  capza1b (133988101): F-actin-capping protein subunit alpha [K10364]
  capzb (133978221): F-actin-capping protein subunit beta [K10365]
  dmd (134006598): dystrophin [K10366]
  tmod4 (133983329): tropomodulin [K10370]
  tmod2 (133985034): tropomodulin [K10370]
  tmod1 (133993162): tropomodulin [K10370]
  tnnt1 (134000112): troponin T, slow skeletal muscle [K10372]
  134002990: troponin T, slow skeletal muscle [K10372]
  tpm2 (133994867): tropomyosin 2 [K10374]
  tpm4a (133985317): tropomyosin 4 [K10375]
  133990249: tropomyosin 4 [K10375]
  dspa (133990284): desmoplakin [K10381]
  133983036: plectin [K10388]
  pleca (133996425): plectin [K10388]
  trim101 (133987755): tripartite motif-containing protein 55 [K10654]
  133990165: tripartite motif-containing protein 55 [K10654]
  trim55b (134002199): tripartite motif-containing protein 55 [K10654]
  trim63b (133992968): (RefSeq) E3 ubiquitin-protein ligase TRIM63 [K10655; EC 2.3.2.27]
  133987279: troponin C, skeletal muscle [K12042]
  tnnc2.2 (133987577): troponin C, skeletal muscle [K12042]
  tnnt2d (133981455): troponin T, cardiac muscle [K12045]
  tnnt2a (133987783): troponin T, cardiac muscle [K12045]
  tnnt2c (134004390): troponin T, cardiac muscle [K12045]
  tnnt2e (134004826): troponin T, cardiac muscle [K12045]
  tnnt3a (133981926): troponin T, fast skeletal muscle [K12046]
  133985041: troponin T, fast skeletal muscle [K12046]
  acta1b (133982524): actin, alpha cardiac muscle [K12314]
  actc1a (133997597): actin, alpha cardiac muscle [K12314]
  acta1a (133997988): actin, alpha cardiac muscle [K12314]
  actc1b (134000588): actin, alpha cardiac muscle [K12314]
  134000723: actin, alpha cardiac muscle [K12314]
  mybpc1 (134004782): myosin-binding protein C, slow-type [K12557]
  mybpc2a (133999088): myosin-binding protein C, fast-type [K12558]
  mybpc2b (134003859): myosin-binding protein C, fast-type [K12558]
  sgcg (133980388): gamma-sarcoglycan [K12564]
  sgca (134003500): alpha-sarcoglycan [K12565]
  sgcb (133984529): beta-sarcoglycan [K12566]
  ttn.2 (133992669): (RefSeq) LOW QUALITY PROTEIN: titin [K12567; EC 2.7.11.1]
  ttn.1 (133992678): (RefSeq) LOW QUALITY PROTEIN: titin [K12567; EC 2.7.11.1]
  mybpc3 (133991605): myosin-binding protein C, cardiac-type [K12568]
  emd (133988165): emerin [K12569]
  133988194: emerin [K12569]
  133983020: lamin-A-like [K12641]
  pkp2 (134004771): plakophilin 2 [K12642]
  myl13 (133990272): myosin light chain 3 [K12749]
  133995110: myosin light chain 4 [K12750]
  myl4 (133998907): myosin light chain 4 [K12750]
  133994904: myosin regulatory light chain 5 [K12753]
  myl7 (133978887): myosin regulatory light chain 7 [K12754]
  myl9b (134003400): myosin regulatory light chain 9 [K12755]
  mylpfa (133998970): fast skeletal myosin light chain 2 [K12758]
  mylpfb (134003909): fast skeletal myosin light chain 2 [K12758]
  elna (133980625): elastin [K14211]
  fhl1a (133985499): four and a half LIM domains protein 1 [K14365]
  133993849: four and a half LIM domains protein 1 [K14365]
  fhl2a (133992825): four and a half LIM domains protein 2 [K14380]
  sdc3 (133996886): syndecan 3 [K16337]
  sdc4 (133976929): syndecan 4 [K16338]
  thbs1b (133997488): thrombospondin 1 [K16857]
  134000500: thrombospondin 1 [K16857]
  fbln2 (133978195): fibulin 1/2 [K17307]
  fbln1 (133982073): fibulin 1/2 [K17307]
  133988317: fibulin 1/2 [K17307]
  134004408: fibulin 1/2 [K17307]
  obscna (133984816): (RefSeq) LOW QUALITY PROTEIN: obscurin [K17531; EC 2.7.11.1]
  obscnb (133990034): (RefSeq) obscurin [K17531; EC 2.7.11.1]
  133997227: myosin-6-like [K17751]
  neb (133993317): nebulin [K18267]
  syne1a (133997541): nesprin-1 [K19326]
  syne1b (134001053): nesprin-1 [K19326]
  133996235: SUN domain-containing protein 1/2 [K19347]
  sun1b (133999082): SUN domain-containing protein 1/2 [K19347]
  lbr (133997481): (RefSeq) delta(14)-sterol reductase LBR [K19532; EC 1.3.1.70]
  pdlim5a (133978579): PDZ and LIM domain protein 5/6/7 [K19867]
  pdlim7 (133985617): PDZ and LIM domain protein 5/6/7 [K19867]
  133991878: PDZ and LIM domain protein 5/6/7 [K19867]
  pdlim5b (133995269): PDZ and LIM domain protein 5/6/7 [K19867]
  ldb3b (134003447): PDZ and LIM domain protein 5/6/7 [K19867]
  myot (133985912): myotilin [K19875]
  zmp:0000000930 (133984081): telethonin [K19879]
  tcap (134000177): telethonin [K19879]
  actn2b (133992323): actinin alpha 2/3 [K21073]
  actn3b (134005624): actinin alpha 2/3 [K21073]
  syne3 (134000474): nesprin-3 [K21761]
  mypn (133992275): myopalladin [K22028]
  lmod1b (133977662): leiomodin [K22030]
  lmod2a (133981827): leiomodin [K22030]
  lmod3 (133988127): leiomodin [K22030]
  lmod2b (134004555): leiomodin [K22030]
  sspn (133982428): sarcospan [K22194]
  fbn3 (133984535): fibrillin 2/3 [K23342]
  pdlim2 (133979457): PDZ and LIM domain protein 1/2/3/4 [K23353]
  pdlim1 (133991520): PDZ and LIM domain protein 1/2/3/4 [K23353]
  133991941: PDZ and LIM domain protein 1/2/3/4 [K23353]
  pdlim4 (133993691): PDZ and LIM domain protein 1/2/3/4 [K23353]
  sptbn2 (133994256): spectrin beta, non-erythrocytic 2 [K23932]
  133977247: formic-like protein [K23957]
  fmnl3 (133987351): formic-like protein [K23957]
  fmnl2a (133993463): formic-like protein [K23957]
  133999329: formic-like protein [K23957]
  fmnl1a (133999350): formic-like protein [K23957]
  fmnl1b (134003136): formic-like protein [K23957]
  133997983: inverted formin-2 [K23958]
  snta1 (133977395): alpha-syntrophin [K24063]
  sntb2 (133981420): beta-syntrophin [K24064]
  sntb1 (133983435): beta-syntrophin [K24064]
  134005711: synaptopodin-2 [K24066]
  fhl3a (133983555): four and a half LIM domains protein 3 [K24414]
  133996055: four and a half LIM domains protein 3 [K24414]
  nrap (134002978): nebulin-related-anchoring protein [K24421]
  mybphb (133977432): myosin-binding protein H [K24494]
  mybpha (133987570): myosin-binding protein H [K24494]
  myom3 (133982857): myomesin [K24495]
  myom2a (133986949): myomesin [K24495]
  myom2b (133989538): myomesin [K24495]
  myom1a (133990047): myomesin [K24495]
  myom1b (134002460): myomesin [K24495]
  nebl (134002050): nebulette [K25865]
  dtna (133991030): dystrobrevin alpha [K26998]
  sgce (133996658): epsilon-sarcoglycan [K27061]
  133993773: zeta-sarcoglycan isoform X1 [K27062]
  xirp1 (133990951): xin actin-binding repeat-containing protein [K27381]
  xirp2b (133993125): xin actin-binding repeat-containing protein [K27381]
  xirp2a (134006657): xin actin-binding repeat-containing protein [K27381]
  ckmb (133980902): (RefSeq) creatine kinase, muscle b [K27382; EC 2.7.3.2]
  zgc:172076 (133987459): zgc:172076 [K27382; EC 2.7.3.2]
  ckma (133994603): (RefSeq) creatine kinase, muscle a [K27382; EC 2.7.3.2]
  133981530: filamin-C [K27393]
  flncb (134004361): filamin-C [K27393]
  133977520: transmembrane protein 43 [K27488]
